Primary bile acid biosynthesis in Galactobacillus timonensis
Subsystem of 2041840.3 (emmamglass/ProbioticsAndWomensHealth), a genome-scale metabolic model of Galactobacillus timonensis. It holds 4 reactions and 1 gene.
The model file names no subsystems; reactions are grouped by the subsystem or pathway that their identifiers have in BiGG, VMH, KEGG or MetaCyc, so a group may be only a fragment of its pathway.
Identifiers like elm:ELI_1322 are KEGG genes, often of other species, which seem to stand in for this genome's matching genes.

- Glycochenodeoxycholate + H2O ⇌ Chenodiol + Glycine in the cytosol. Glycochenodeoxycholate amidohydrolase (EC 3.5.1.24), encoded by elm:ELI_1322.
- Glycocholate + H2O ⇌ Cholate + Glycine in the cytosol. Glycocholate amidohydrolase (EC 3.5.1.24), encoded by elm:ELI_1322.
- Taurocholate + H2O ⇌ Taurine + Cholate in the cytosol. Taurocholate amidohydrolase (EC 3.5.1.24), encoded by elm:ELI_1322.
- Taurochenodeoxycholate + H2O ⇌ Taurine + Chenodiol in the cytosol. chenodeoxycholoyltaurine amidohydrolase (EC 3.5.1.24, 3.5.1.74), encoded by elm:ELI_1322.